Bile acid biosynthesis in Canis lupus dingo

Class: Lipid metabolism. Proteins placed by automatic annotation (unreviewed entries).

Member: cholesterol 7alpha-monooxygenase (EC 1.14.14.23). Genes: LOC112678486 (A0A8C0KSE1)
  cholesterol + reduced [NADPH--hemoprotein reductase] + O2 = 7alpha-hydroxycholesterol + oxidized [NADPH--hemoprotein reductase] + H2O + H(+) [RHEA:21812]
